DNA replication in Pseudomonas jilinensis

Class: Genetic information processing. Proteins placed by automatic annotation (unreviewed entries).

Member: ribonucleoside-diphosphate reductase (EC 1.17.4.1). Genes: C2846_15100 (A0A396RXM2), C2846_15095 (A0A396S2A0)
  a 2'-deoxyribonucleoside 5'-diphosphate + [thioredoxin]-disulfide + H2O = a ribonucleoside 5'-diphosphate + [thioredoxin]-dithiol [RHEA:23252]
